Organism: Salvia bowleyana
Source: MapMan bin assignment (PLAZA 5.0)

Protein kinase component (1):
SalBow7G1819

Kinase component (4):
SalBow6G4099 SalBow6G6707 SalBow7G2933 SalBow5G3665

Dynamically associated protein kinase (6):
SalBow3G1108, SalBow3G0194, SalBow3G0520, SalBow6G0940, SalBow4G1796, SalBow4G1853

MapMan bin: External stimuli response > pathogen > pattern-triggered immunity (PTI) network > bacterial elicitor response > FLS2-BAK1 flagellin receptor complex
Identifier: 26.9.1.1.1
Parent bin: External stimuli response > pathogen > pattern-triggered immunity (PTI) network > bacterial elicitor response
Child terms with annotated genes: External stimuli response > pathogen > pattern-triggered immunity (PTI) network > bacterial elicitor response > FLS2-BAK1 flagellin receptor complex > flagellin receptor protein kinase component (FLS2) (1); External stimuli response > pathogen > pattern-triggered immunity (PTI) network > bacterial elicitor response > FLS2-BAK1 flagellin receptor complex > co-receptor kinase component (BAK1) (4); External stimuli response > pathogen > pattern-triggered immunity (PTI) network > bacterial elicitor response > FLS2-BAK1 flagellin receptor complex > dynamically associated protein kinase (BIK1) (6)
